Riboflavin biosynthesis in Tepidanaerobacter acetatoxydans Re1

Class: Cofactor biosynthesis. Proteins placed by automatic annotation (unreviewed entries).

Sub-pathway: 2-hydroxy-3-oxobutyl phosphate from D-ribulose 5-phosphate
Step 1 of 1: 3,4-dihydroxy-2-butanone-4-phosphate synthase (EC 4.1.99.12); GTP cyclohydrolase II (EC 3.5.4.25). Genes: ribAB (TEPIRE1_1992, F4LXQ0)
  D-ribulose 5-phosphate = (2S)-2-hydroxy-3-oxobutyl phosphate + formate + H(+) [RHEA:18457]
  GTP + 4 H2O = 2,5-diamino-6-hydroxy-4-(5-phosphoribosylamino)-pyrimidine + formate + 2 phosphate + 3 H(+) [RHEA:23704]

Sub-pathway: 5-amino-6-(D-ribitylamino)uracil from GTP
Step 2 of 4: diaminohydroxyphosphoribosylaminopyrimidine deaminase (EC 3.5.4.26); 5-amino-6-(5-phosphoribosylamino)uracil reductase (EC 1.1.1.193). Genes: ribD (TEPIRE1_1994, F4LXQ2)
  2,5-diamino-6-hydroxy-4-(5-phosphoribosylamino)-pyrimidine + H2O + H(+) = 5-amino-6-(5-phospho-D-ribosylamino)uracil + NH4(+) [RHEA:21868]
  5-amino-6-(5-phospho-D-ribitylamino)uracil + NADP(+) = 5-amino-6-(5-phospho-D-ribosylamino)uracil + NADPH + H(+) [RHEA:17845]

Sub-pathway: riboflavin from 2-hydroxy-3-oxobutyl phosphate and 5-amino-6-(D-ribitylamino)uracil
Step 1 of 2: 6,7-dimethyl-8-ribityllumazine synthase (EC 2.5.1.78). Genes: ribH (TEPIRE1_1991, F4LXP9)
  (2S)-2-hydroxy-3-oxobutyl phosphate + 5-amino-6-(D-ribitylamino)uracil = 6,7-dimethyl-8-(1-D-ribityl)lumazine + phosphate + 2 H2O + H(+) [RHEA:26152]
